UDP-N-acetyl-alpha-D-glucosamine biosynthesis in Fulvimonas soli

Class: Nucleotide-sugar biosynthesis. Proteins placed by automatic annotation (unreviewed entries).

Sub-pathway: UDP-N-acetyl-alpha-D-glucosamine from N-acetyl-alpha-D-glucosamine 1-phosphate
Step 1 of 1: UDP-N-acetylglucosamine diphosphorylase (EC 2.7.7.23); glucosamine-1-phosphate N-acetyltransferase (EC 2.3.1.157). Genes: glmU (C7456_10294, A0A316IGB5)
  N-acetyl-alpha-D-glucosamine 1-phosphate + UTP + H(+) = UDP-N-acetyl-alpha-D-glucosamine + diphosphate [RHEA:13509]
  alpha-D-glucosamine 1-phosphate + acetyl-CoA = N-acetyl-alpha-D-glucosamine 1-phosphate + CoA + H(+) [RHEA:13725]
